L-threonine biosynthesis in Hemisphaericaspora subhashii

Class: Amino-acid biosynthesis. Proteins placed by automatic annotation (unreviewed entries).

Sub-pathway: L-threonine from L-aspartate
Step 2 of 5: aspartate-semialdehyde dehydrogenase (EC 1.2.1.11). Genes: J8A68_001032 (A0A8J5V4T3)
  L-aspartate 4-semialdehyde + phosphate + NADP(+) = 4-phospho-L-aspartate + NADPH + H(+) [RHEA:24284]
Step 3 of 5: homoserine dehydrogenase (EC 1.1.1.3). Genes: J8A68_004338 (A0A8J5QB87)
  L-homoserine + NADP(+) = L-aspartate 4-semialdehyde + NADPH + H(+) [RHEA:15761]
Step 4 of 5: homoserine kinase (EC 2.7.1.39). Genes: J8A68_004990 (A0A8J5UK05)
  L-homoserine + ATP = O-phospho-L-homoserine + ADP + H(+) [RHEA:13985]
